Organism: Chitinophaga caeni. Proteins placed by automatic annotation (unreviewed entries).

Member: glucuronate isomerase (EC 5.3.1.12). Genes: uxaC (COR50_00535, A0A291QPJ8)
  D-glucuronate = D-fructuronate [RHEA:13049]
  aldehydo-D-galacturonate = keto-D-tagaturonate [RHEA:27702]
Member: mannonate dehydratase (EC 4.2.1.8). Genes: uxuA (COR50_00835, A0A291QP96)
  D-mannonate = 2-dehydro-3-deoxy-D-gluconate + H2O [RHEA:20097]

Pathway: pentose and glucuronate interconversion (carbohydrate metabolism) in Chitinophaga caeni.
